A KEGG organism pathway
Organism: Streptomyces rochei (Prokaryotes > Bacteria > Actinomycetota > Streptomyces)
Projected from a reference pathway through KEGG orthologs, so not all of it need apply to this organism.

Reactions
Anthranilate => Anthraniloyl-CoA. ATP + Anthranilate + CoA <=> AMP + Diphosphate + Anthraniloyl-CoA (R00982, EC 6.2.1.32). Catalysed by 2-aminobenzoate-CoA ligase: SRO_1857.
Anthraniloyl-CoA => 2-Amino-5-oxocyclohex-1-enecarbonyl-CoA. Anthraniloyl-CoA + Oxygen + 2 NADH + 2 H+ <=> 2-Amino-5-oxocyclohex-1-enecarbonyl-CoA + H2O + 2 NAD+ (R03998, EC 1.14.13.40). Catalysed by anthraniloyl-CoA monooxygenase: SRO_1862.
Anthraniloyl-CoA => 2-Amino-5-oxocyclohex-1-enecarbonyl-CoA. Anthraniloyl-CoA + Oxygen + 2 NADPH + 2 H+ <=> 2-Amino-5-oxocyclohex-1-enecarbonyl-CoA + H2O + 2 NADP+ (R03999, EC 1.14.13.40). Catalysed by anthraniloyl-CoA monooxygenase: SRO_1862.
Benzoyl phosphate => Benzoate. Benzoyl phosphate + H2O <=> Benzoate + Orthophosphate (R01421, EC 3.6.1.7). Catalysed by acylphosphatase: SRO_2240.
Links Ferulate and Feruloyl-CoA. Ferulate + CoA + ATP <=> Feruloyl-CoA + Products of ATP breakdown (R05744, EC 6.2.1.34). Catalysed by trans-feruloyl-CoA synthase: SRO_7307.
Phenol => 4-Hydroxybenzoate. 4-Hydroxybenzoate <=> Phenol + CO2 (R01238, EC 4.1.1.61). Catalysed by vanillate/4-hydroxybenzoate decarboxylase subunit C: SRO_0238; flavin prenyltransferase: SRO_0239, SRO_3182; vanillate/4-hydroxybenzoate decarboxylase subunit D: SRO_0237.
Crotonoyl-CoA => (S)-3-Hydroxybutanoyl-CoA. (S)-3-Hydroxybutanoyl-CoA <=> Crotonoyl-CoA + H2O (R03026, EC 4.2.1.17). Catalysed by enoyl-CoA hydratase: SRO_2377.
Thiobenzamide => Thiobenzamide S-oxide. Thiobenzamide + Oxygen + NADPH + H+ <=> Thiobenzamide S-oxide + NADP+ + H2O (R07836, EC 1.14.13.-). Catalysed by monooxygenase: SRO_0524.
Thiobenzamide S-oxide => Thiobenzamide S,S-dioxide. Thiobenzamide S-oxide + NADPH + H+ + Oxygen <=> Thiobenzamide S,S-dioxide + NADP+ + H2O (R07837, EC 1.14.13.-). Catalysed by monooxygenase: SRO_0524.
Benzamide => Benzoate. Benzamide + H2O <=> Benzoate + Ammonia (R05590, EC 3.5.1.4). Catalysed by amidase: SRO_0879, SRO_0921, SRO_1105, SRO_3122.

The pathway described above: Aminobenzoate degradation - Streptomyces rochei
KEGG pathway srj00627
Class: Metabolism > Xenobiotics biodegradation and metabolism
